Pentose phosphate pathway in Halocatena pleomorpha

Class: Carbohydrate degradation. Proteins placed by automatic annotation (unreviewed entries).

Sub-pathway: D-ribose 5-phosphate from D-ribulose 5-phosphate (non-oxidative stage)
Step 1 of 1: ribose-5-phosphate isomerase (EC 5.3.1.6). Genes: rpiA (EIK79_15300, A0A3P3R5D0)
  aldehydo-D-ribose 5-phosphate = D-ribulose 5-phosphate [RHEA:14657]

Not placed at a step:
Member: phosphogluconate dehydrogenase (NAD(+)-dependent, decarboxylating) (EC 1.1.1.343). Genes: gnd (EIK79_04230, A0A3P3RGU6)
  6-phospho-D-gluconate + NAD(+) = D-ribulose 5-phosphate + CO2 + NADH [RHEA:33023]
